A KEGG organism pathway
Organism: Natrinema pallidum (Prokaryotes > Archaea > Methanobacteriota > Natrinema)
Derived from the reference map by orthology, which does not show that the pathway is active here.

Reaction sequence 1
1. L-Aspartate => Iminoaspartate. L-Aspartate + Oxygen <=> Iminoaspartate + Hydrogen peroxide (R00481, EC 1.4.3.16). Catalysed by L-aspartate oxidase: FGF80_15695.
2. Iminoaspartate => Quinolinate. Quinolinate + 2 H2O + Orthophosphate <=> Iminoaspartate + Glycerone phosphate (R04292, EC 2.5.1.72). Catalysed by quinolinate synthase: nadA (FGF80_15700).
3. Quinolinate => Nicotinate D-ribonucleotide. Nicotinate D-ribonucleotide + Diphosphate + CO2 <=> Quinolinate + 5-Phospho-alpha-D-ribose 1-diphosphate (R03348, EC 2.4.2.19). Catalysed by nicotinate-nucleotide pyrophosphorylase (carboxylating): nadC (FGF80_15690).
4. Nicotinate D-ribonucleotide <=> Deamino-NAD+. ATP + Nicotinate D-ribonucleotide <=> Diphosphate + Deamino-NAD+ (R03005, EC 2.7.7.1). Catalysed by nicotinamide-nucleotide adenylyltransferase: FGF80_14740.
5. Deamino-NAD+ => NAD+. ATP + Deamino-NAD+ + Ammonia <=> AMP + Diphosphate + NAD+ (R00189, EC 6.3.1.5). Catalysed by NAD+ synthase: FGF80_15735, FGF80_05475.

Further reactions
Maleic acid <=> Fumarate (R01087, EC 5.2.1.1). Catalysed by maleate isomerase: FGF80_09565.
Nicotinate D-ribonucleotide <=> Nicotinate. Nicotinate D-ribonucleotide + Diphosphate + ADP + Orthophosphate <=> Nicotinate + 5-Phospho-alpha-D-ribose 1-diphosphate + ATP + H2O + H+ (R01724, EC 6.3.4.21). Catalysed by nicotinate phosphoribosyltransferase: FGF80_15640.
Nicotinate D-ribonucleotide => Nicotinate D-ribonucleoside. Nicotinate D-ribonucleotide + H2O <=> Nicotinate D-ribonucleoside + Orthophosphate (R03346, EC 3.1.3.5). Catalysed by 5'/3'-nucleotidase: surE (FGF80_14435), surE (FGF80_12670).
Nicotinamide D-ribonucleotide <=> NAD+. ATP + Nicotinamide D-ribonucleotide <=> Diphosphate + NAD+ (R00137, EC 2.7.7.1). Catalysed by nicotinamide-nucleotide adenylyltransferase: FGF80_14740.
NAD+ => NADP+. ATP + NAD+ <=> ADP + NADP+ (R00104, EC 2.7.1.23). Catalysed by NAD+ kinase: FGF80_15775, FGF80_13450.
NAD+ => Nicotinamide. NAD+ + Histone N6-acetyl-L-lysine + H2O <=> Nicotinamide + Histone-L-lysine + O-Acetyl-ADP-ribose + H+ (R10633, EC 2.3.1.286). Catalysed by NAD-dependent protein deacetylase/lipoamidase: FGF80_05960.
NAD+ => Nicotinamide. NAD+ + Protein N6-acetyl-L-lysine + H2O <=> Nicotinamide + Protein lysine + O-Acetyl-ADP-ribose + H+ (R10634, EC 2.3.1.286). Catalysed by NAD-dependent protein deacetylase/lipoamidase: FGF80_05960.
Nicotinamide D-ribonucleotide => Nicotinate D-ribonucleotide. Nicotinamide D-ribonucleotide + H2O <=> Nicotinate D-ribonucleotide + Ammonia (R02322, EC 3.5.1.42). Catalysed by nicotinamide-nucleotide amidase: FGF80_03960.
Nicotinamide D-ribonucleotide => Nicotinamide-beta-riboside. Nicotinamide D-ribonucleotide + H2O <=> Nicotinamide-beta-riboside + Orthophosphate (R02323, EC 3.1.3.5). Catalysed by 5'/3'-nucleotidase: surE.

The pathway described above: Nicotinate and nicotinamide metabolism - Natrinema pallidum
KEGG pathway npl00760
Class: Metabolism > Metabolism of cofactors and vitamins
